Organism: Toxoplasma gondii ME49. Proteins placed by automatic annotation (unreviewed entries).

Sub-pathway: 5-aminolevulinate from glycine
Step 1 of 1: 5-aminolevulinate synthase (EC 2.3.1.37). Genes: TGME49_258690 (S8F773)
  succinyl-CoA + glycine + H(+) = 5-aminolevulinate + CO2 + CoA [RHEA:12921]

Sub-pathway: coproporphyrinogen-III from 5-aminolevulinate
Step 1 of 4: porphobilinogen synthase (EC 4.2.1.24). Genes: PBGS (TGME49_253900, S8F7E9)
  2 5-aminolevulinate = porphobilinogen + 2 H2O + H(+) [RHEA:24064]
Step 3 of 4: uroporphyrinogen-III synthase (EC 4.2.1.75). Genes: TGME49_264200 (S8F578)
  hydroxymethylbilane = uroporphyrinogen III + H2O [RHEA:18965]
Step 4 of 4: uroporphyrinogen decarboxylase (EC 4.1.1.37). Genes: TGME49_289940 (S8G8D4)
  uroporphyrinogen III + 4 H(+) = coproporphyrinogen III + 4 CO2 [RHEA:19865]
  uroporphyrinogen I + 4 H(+) = coproporphyrinogen I + 4 CO2 [RHEA:31239]

Not placed at a step:
Other members. Genes: TGME49_271420 (S8EYK7), TGME49_223020 (S8GU38)

Pathway: protoporphyrin-IX biosynthesis (porphyrin-containing compound metabolism) in Toxoplasma gondii ME49.
